Target: Cep55
Organism: Rattus norvegicus (translated from human by orthology)
Evidence: text mining, prediction, high-throughput screens or automatic expansion of pathway diagrams; not curated as such by hand
Identifier: Q4V7C8
Protein name: Centrosomal protein of 55 kDa

Text-mined or predicted regulation:
- Ccnb1 acts on Cep55 [REACH; PMID 16198290]
- Transcription factors without a cited paper, each regulates transcription of Cep55: A0A8I5ZMQ8, Ets1, Fos, Foxp1, Gata3, Tfap2c [PAZAR, DoRothEA confidence D]; E2f4 [ENCODE-proximal, PAZAR, DoRothEA confidence D]
- Phosphorylation at Ser426 by Ccnb1 [REACH; PMID 16198290]